Glutamine biosynthesis in Methylibium petroleiphilum PM1

Genome GCF_000015725.1 (Betaproteobacteria); 6 of 6 orthologous groups present.

- GdhA, Glutamate dehydrogenase (COG0334; EC 1.4.1.2;EC 1.4.1.4): MPE_RS18915 (WP_041930317.1, 424 aa)
  L-glutamate + NAD(+) + H2O = 2-oxoglutarate + NH4(+) + NADH + H(+); L-glutamate + NADP(+) + H2O = 2-oxoglutarate + NH4(+) + NADPH + H(+)
- GlnA, Glutamine synthetase (COG0174; EC 6.3.1.2): MPE_RS09575 (WP_036229350.1, 455 aa), MPE_RS09625 (WP_011829506.1, 451 aa), MPE_RS10465 (WP_011829669.1, 472 aa)
  L-glutamate + NH4(+) + ATP = L-glutamine + ADP + phosphate + H(+)
- GltB1, Glutamate synthase domain 1 (COG0067; EC 1.4.1.13): MPE_RS15660 (WP_011830679.1, 1579 aa)
  2 L-glutamate + NADP(+) = L-glutamine + 2-oxoglutarate + NADPH + H(+)
- GltB2, Glutamate synthase domain 2 (COG0069; EC 1.4.1.13): MPE_RS15660 (WP_011830679.1, 1579 aa), MPE_RS18290 (WP_011831193.1, 554 aa)
  2 L-glutamate + NADP(+) = L-glutamine + 2-oxoglutarate + NADPH + H(+)
- GltB3, Glutamate synthase domain 3 (COG0070; EC 1.4.1.13): MPE_RS15660 (WP_011830679.1, 1579 aa)
  2 L-glutamate + NADP(+) = L-glutamine + 2-oxoglutarate + NADPH + H(+)
- GltD, NADPH-dependent glutamate synthase small chain (COG0493; EC 1.4.1.13): MPE_RS15655 (WP_011830678.1, 488 aa)
  2 L-glutamate + NADP(+) = L-glutamine + 2-oxoglutarate + NADPH + H(+)
